A KEGG organism pathway
Organism: Usitatibacter palustris (Prokaryotes > Bacteria > Betaproteobacteria > Usitatibacter)
Genes are placed on KEGG's reference pathway by orthology. The organism may not use every step.

Reaction sequence 1:
Step 1: L-Serine => O-Acetyl-L-serine. L-Serine + Acetyl-CoA <=> O-Acetyl-L-serine + CoA (R00586, EC 2.3.1.30). Catalysed by serine O-acetyltransferase: cysE (DSM104440_01196).
Step 2: O-Acetyl-L-serine + Hydrogen sulfide => L-Cysteine. O-Acetyl-L-serine + Hydrogen sulfide <=> L-Cysteine + Acetate (R00897, EC 2.5.1.47). Catalysed by cysteine synthase: cbs (DSM104440_03648).

Reaction sequence 2 (genes listed for only part of it):
Step 1: S,S-Dimethyl-beta-propiothetin => 3-(Methylthio)propanoate. Reaction R10333. No gene is listed for this step.
Step 2: 3-(Methylthio)propanoate => 3-(Methylthio)propanoyl-CoA. ATP + 3-(Methylthio)propanoate + CoA <=> AMP + Diphosphate + 3-(Methylthio)propanoyl-CoA (R10820, EC 6.2.1.44). Catalysed by 3-(methylthio)propionyl---CoA ligase: dmdB (DSM104440_00436), DSM104440_01723, DSM104440_01735.
Step 3: 3-(Methylthio)propanoyl-CoA => 3-(Methylthio)acryloyl-CoA. 3-(Methylthio)propanoyl-CoA + Acceptor <=> 3-(Methylthio)acryloyl-CoA + Reduced acceptor (R11130, EC 1.3.99.41). Catalysed by 3-(methylsulfanyl)propanoyl-CoA dehydrogenase: dmdC (DSM104440_01740).
Step 4: 3-(Methylthio)acryloyl-CoA => Methanethiol + Acetaldehyde. Reaction R10936. No gene is listed for this step.

Further reactions:
- Sulfate <=> Adenylyl sulfate. ATP + Sulfate <=> Diphosphate + Adenylyl sulfate (R00529, EC 2.7.7.4). Catalysed by sulfate adenylyltransferase subunit 1: cysNC (DSM104440_02420); sulfate adenylyltransferase subunit 2: cysD (DSM104440_02419).
- 3'-Phosphoadenylyl sulfate => Sulfite. Thioredoxin + 3'-Phosphoadenylyl sulfate <=> Thioredoxin disulfide + Sulfite + Adenosine 3',5'-bisphosphate (R02021, EC 1.8.4.8). Catalysed by phosphoadenosine phosphosulfate reductase: cysH (DSM104440_02418).
- Sulfite <=> Hydrogen sulfide. Hydrogen sulfide + 3 NADP+ + 3 H2O <=> Sulfite + 3 NADPH + 3 H+ (R00858, EC 1.8.1.2). Catalysed by sulfite reductase (NADPH) hemoprotein beta-component: sir (DSM104440_02416).
- Thiosulfate => Sulfate. Thiosulfate + 5 H2O + 8 Ferricytochrome c <=> 2 Sulfate + 8 Ferrocytochrome c + 10 H+ (R10151). Catalysed by L-cysteine S-thiosulfotransferase: soxA_2 (DSM104440_01380), soxA_3 (DSM104440_01895), soxA_5 (DSM104440_02849); L-cysteine S-thiosulfotransferase: DSM104440_01381, DSM104440_01896, DSM104440_02852; S-sulfosulfanyl-L-cysteine sulfohydrolase: DSM104440_01898; sulfane dehydrogenase subunit SoxC: DSM104440_01890; sulfur-oxidizing protein SoxY: DSM104440_01892, DSM104440_02851; sulfur-oxidizing protein SoxZ: DSM104440_01893, DSM104440_02850; S-disulfanyl-L-cysteine oxidoreductase SoxD: DSM104440_01891.
- Hydrogen sulfide => Sulfur. Hydrogen sulfide + 2 Ferricytochrome c <=> Sulfur + 2 Ferrocytochrome c + 2 H+ (R09499, EC 1.8.2.3). Catalysed by sulfide dehydrogenase [flavocytochrome c] flavoprotein chain: fccB (DSM104440_01253); cytochrome subunit of sulfide dehydrogenase: fccA (DSM104440_00752), DSM104440_01252.
- O-Succinyl-L-homoserine + Hydrogen sulfide => Succinate + L-Homocysteine. O-Succinyl-L-homoserine + Hydrogen sulfide <=> L-Homocysteine + Succinate (R01288, EC 2.5.1.48, 2.5.1.-). Catalysed by cystathionine gamma-synthase: metB (DSM104440_02076); O-succinylhomoserine sulfhydrylase: metZ (DSM104440_01494).
- Methanethiol => Hydrogen sulfide. Methanethiol + Oxygen + H2O <=> Hydrogen sulfide + Formaldehyde + Hydrogen peroxide (R01851, EC 1.8.3.4). Catalysed by methanethiol oxidase: mtoX (DSM104440_03598).
- Thiosulfate => Sulfite. Thiosulfate + Cyanide ion <=> Sulfite + Thiocyanate (R01931, EC 2.8.1.1). Catalysed by thiosulfate/3-mercaptopyruvate sulfurtransferase: sseB (DSM104440_03433), DSM104440_03524; thiosulfate sulfurtransferase: glpE_2 (DSM104440_01745).
- L-Homoserine => O-Succinyl-L-homoserine. Succinyl-CoA + L-Homoserine <=> CoA + O-Succinyl-L-homoserine (R01777, EC 2.3.1.46). Catalysed by homoserine O-acetyltransferase/O-succinyltransferase: metXA_1 (DSM104440_02676), metXS (DSM104440_03661).

Other genes on the map:
- sbp (DSM104440_02422): Sulfate-binding protein [K23163]
- cysT (DSM104440_02423): Sulfate transport system permease protein CysT [K02046]
- cysW (DSM104440_02424): Sulfate transport system permease protein CysW [K02047]
- cysA_3 (DSM104440_02425): Sulfate/thiosulfate import ATP-binding protein CysA [K02045; EC 7.3.2.3]
- DSM104440_03771: hypothetical protein [K15553]
- ssuC (DSM104440_03769): Putative aliphatic sulfonates transport permease protein SsuC [K15554]
- nrtC (DSM104440_03770): Nitrate import ATP-binding protein NrtC [K15555; EC 7.6.2.14]

Name of this pathway: Sulfur metabolism - Usitatibacter palustris
KEGG pathway upl00920
Class: Metabolism > Energy metabolism

Sulfur is an essential element for life and the metabolism of organic sulfur compounds plays an important role in the global sulfur cycle. Sulfur occurs in various oxidation states ranging from +6 in sulfate to -2 in sulfide (H2S). Sulfate reduction can occur in both an energy consuming assimilatory pathway and an energy producing dissimilatory pathway. The assimilatory pathway, which is found in a wide range of organisms, produces reduced sulfur compounds for the biosynthesis of S-containing amino acids and does not lead to direct excretion of sulfide. In the dissimilatory pathway, which is restricted to obligatory anaerobic bacterial and archaeal lineages, sulfate (or sulfur) is the terminal electron acceptor of the respiratory chain producing large quantities of inorganic sulfide. Both pathways start from the activation of sulfate by reaction with ATP to form adenylyl sulfate (APS). In the assimilatory pathway APS is converted to 3'-phosphoadenylyl sulfate (PAPS) and then reduced to sulfite, and sulfite is further reduced to sulfide by the assimilatory sulfite reductase. In the dissimilatory pathway APS is directly reduced to sulfite, and sulfite is further reduced to sulfide by the dissimilatory sulfite reductase. The capacity for oxidation of sulfur is quite widespread among bacteria and archaea, comprising phototrophs and chemolithoautotrophs. The SOX (sulfur-oxidation) system is a well-known sulfur oxidation pathway and is found in both photosynthetic and non-photosynthetic sulfur-oxidizing bacteria. Green sulfur bacteria and purple sulfur bacteria carry out anoxygenic photosynthesis with reduced sulfur compounds such as sulfide and elemental sulfur, as well as thiosulfate (in some species with the SOX system), as the electron donor for photoautotrophic growth. In some chemolithoautotrophic sulfur oxidizers (such as Thiobacillus denitrificans), it has been suggested that dissimilatory sulfur reduction enzymes operate in the reverse direction, forming a sulfur oxidation pathway from sulfite to APS and then to sulfate.

Modules complete in this genome:
- Cysteine biosynthesis, serine => cysteine (M00021)
- Sulfur oxidation, SOX system, thiosulfate => sulfate (M00595)
- Sulfide oxidation, sulfide => sulfur (M00985)
